Transport in Cupriavidus gilardii CR3
Subsystem of EMBL GEMs Cupriavidus gilardii CR3, a genome-scale metabolic model of Cupriavidus gilardii CR3. It holds 74 reactions and 77 genes.
The model file names no subsystems; reactions are grouped by the subsystem or pathway that their identifiers have in BiGG, VMH, KEGG or MetaCyc, so a group may be only a fragment of its pathway.

1. 2 Phosphoglycolate transport inout via proton symport
   H+ [extracellular space] + 2-Phosphoglycolate [extracellular space] ⇌ 2-Phosphoglycolate [cytosol] + H+ [cytosol]

2. Agmatine/putrescine antiporter (periplasm)
   Putrescine [cytosol] + Agmatine [periplasm] ⇌ Agmatine [cytosol] + Putrescine [periplasm]
   Genes: WP_053823787.1

3. L-alanine transport via ABC system
   ATP [cytosol] + H2O [cytosol] + L-Alanine [extracellular space] → ADP [cytosol] + L-Alanine [cytosol] + H+ [cytosol] + Phosphate [cytosol]
   Genes: (FOB47_RS21830 [WP_006575654_1] and FOB47_RS21845 [WP_006575657_1] and WP_053823191.1 and WP_053823302.1 and WP_053823422.1) or (WP_006576578.1 and WP_006576581.1 and WP_053823349.1 and WP_053823350.1 and FOB47_RS09520 [WP_053823351_1])

4. L-arabinose transport via proton symport
   L-Arabinose [extracellular space] + H+ [extracellular space] ⇌ L-Arabinose [cytosol] + H+ [cytosol]
   Genes: WP_082371441.1 or WP_082371697.1

5. L-aspartate transport via ABC system, EC 3.6.3.21
   ATP [cytosol] + H2O [cytosol] + L-Aspartate [extracellular space] → ADP [cytosol] + L-Aspartate [cytosol] + H+ [cytosol] + Phosphate [cytosol]
   Genes: gltK [WP_006578984_1] and FOB47_RS12335 [WP_006578985_1] and FOB47_RS12320 [WP_053821097_1] and FOB47_RS12325 [WP_053821098_1]

6. L aspartate reversible transport via proton symport
   L-Aspartate [extracellular space] + H+ [extracellular space] ⇌ L-Aspartate [cytosol] + H+ [cytosol]
   Genes: FOB47_RS20770 [WP_053822287_1]

7. Beta Alanine transport in via proton symport
   Beta-Alanine [extracellular space] + H+ [extracellular space] → Beta-Alanine [cytosol] + H+ [cytosol]
   Genes: WP_053824678.1

8. Butanesulfonate transport via ABC system
   ATP [cytosol] + H2O [cytosol] + Butanesulfonate [extracellular space] → ADP [cytosol] + H+ [cytosol] + Phosphate [cytosol] + Butanesulfonate [cytosol]
   Genes: WP_053822429.1 and WP_053822430.1 and WP_053823190.1

9. Cadminum transport out via antiport
   Cadmium [cytosol] + H+ [extracellular space] + Potassium [extracellular space] → H+ [cytosol] + Potassium [cytosol] + Cadmium [extracellular space]
   Genes: FOB47_RS23770 [WP_004635344_1]

10. Oligo-cellulose (6) transport via ABC system
   ATP [cytosol] + H2O [cytosol] + Cellulose (n=6 repeating units) [extracellular space] → ADP [cytosol] + H+ [cytosol] + Phosphate [cytosol] + Cellulose (n=6 repeating units) [cytosol]

11. Citrate transport in via Ni complex
   Citrate [extracellular space] + H+ [extracellular space] + Nickel [extracellular space] → Citrate [cytosol] + H+ [cytosol] + Nickel [cytosol]

12. Citrate transport in via Ca complex
   Calcium [extracellular space] + Citrate [extracellular space] + H+ [extracellular space] → Calcium [cytosol] + Citrate [cytosol] + H+ [cytosol]

13. Cobalt (Co+2) transport via diffusion (extracellular to cytoplasm)
   Co2+ [cytosol] ⇌ Co2+ [extracellular space]
   Genes: FOB47_RS25885 [WP_053822911_1]

14. Copper export via ATPase, EC 3.6.3.4
   ATP [cytosol] + Cu2+ [cytosol] + H2O [cytosol] → ADP [cytosol] + H+ [cytosol] + Phosphate [cytosol] + Cu2+ [extracellular space]
   Genes: WP_053821805.1 or WP_053822854.1 or WP_082371460.1

15. Diacetyl transport out via proton antiport
   H+ [extracellular space] + Diacetyl [cytosol] → H+ [cytosol] + Diacetyl [extracellular space]

16. D-alanine transport via proton symport
   D-Alanine [extracellular space] + H+ [extracellular space] ⇌ D-Alanine [cytosol] + H+ [cytosol]
   Genes: WP_053823401.1

17. Dextrin transport in via proton symport
   H+ [extracellular space] + Dextrin [extracellular space] → H+ [cytosol] + Dextrin [cytosol]

18. Dipeptide transport via ABC system  cgly
   ATP [cytosol] + H2O [cytosol] + Cys-Gly [extracellular space] → ADP [cytosol] + Cys-Gly [cytosol] + H+ [cytosol] + Phosphate [cytosol]
   Genes: WP_053822084.1 and WP_053822085.1 and WP_053823533.1 and WP_053824552.1

19. Ethanesulfonate transport via ABC system
   ATP [cytosol] + H2O [cytosol] + Ethanesulfonate [extracellular space] → ADP [cytosol] + H+ [cytosol] + Phosphate [cytosol] + Ethanesulfonate [cytosol]
   Genes: WP_053822429.1 and WP_053822430.1 and WP_053823190.1

20. Iron (II) transport via ABC system
   ATP [cytosol] + H2O [cytosol] + Fe2+ [extracellular space] → ADP [cytosol] + Fe2+ [cytosol] + H+ [cytosol] + Phosphate [cytosol]
   Genes: ychF [WP_053822603_1] or WP_082371634.1

21. D-fructose transport via PEP:Pyr PTS
   Phosphoenolpyruvate [cytosol] + D-Fructose [extracellular space] → D-Fructose 1-phosphate [cytosol] + Pyruvate [cytosol]
   Genes: ptsN [WP_053821035_1] or (WP_006579200.1 and WP_053820999.1 and ptsN [WP_053821035_1])

22. Galactarate transport in via proton symport
   H+ [extracellular space] + D Galactarate [extracellular space] → H+ [cytosol] + D Galactarate [cytosol]

23. D-galacturonate transport via proton symport, reversible
   D-Galacturonate [extracellular space] + H+ [extracellular space] ⇌ D-Galacturonate [cytosol] + H+ [cytosol]
   Genes: FOB47_RS11540 [WP_053820993_1] or FOB47_RS20580 [WP_053822258_1]

24. D-glucose transport via ABC system, EC 3.6.3.17
   ATP [cytosol] + H2O [cytosol] + D-Glucose [extracellular space] → ADP [cytosol] + D-Glucose [cytosol] + H+ [cytosol] + Phosphate [cytosol]
   Genes: FOB47_RS19430 [WP_053822113_1] and WP_053822114.1 and WP_053823815.1

25. D-glucuronate transport via proton symport, reversible
   D-Glucuronate [extracellular space] + H+ [extracellular space] ⇌ D-Glucuronate [cytosol] + H+ [cytosol]
   Genes: FOB47_RS11540 [WP_053820993_1] or FOB47_RS20580 [WP_053822258_1]

26. L-glutamate transport via ABC system, EC 3.6.3.21
   ATP [cytosol] + H2O [cytosol] + L-Glutamate [extracellular space] → ADP [cytosol] + L-Glutamate [cytosol] + H+ [cytosol] + Phosphate [cytosol]
   Genes: (WP_053823794.1 and WP_053824598.1) or (gltK [WP_006578984_1] and FOB47_RS12335 [WP_006578985_1] and FOB47_RS12320 [WP_053821097_1] and FOB47_RS12325 [WP_053821098_1])

27. L glutamate transport via proton symport  reversible
   L-Glutamate [extracellular space] + H+ [extracellular space] ⇌ L-Glutamate [cytosol] + H+ [cytosol]
   Genes: FOB47_RS20770 [WP_053822287_1] or WP_053824591.1

28. Na+/glutamate symport
   L-Glutamate [extracellular space] + Sodium [extracellular space] → L-Glutamate [cytosol] + Sodium [cytosol]
   Genes: FOB47_RS20770 [WP_053822287_1] or WP_053824591.1

29. Glycine betaine transport via proton symport, reversible
   Glycine betaine [extracellular space] + H+ [extracellular space] ⇌ Glycine betaine [cytosol] + H+ [cytosol]
   Genes: FOB47_RS22185 [WP_006578594_1]

30. Sn-Glycerol 3-phosphate transport via ABC system, EC 3.6.3.20
   ATP [cytosol] + H2O [cytosol] + Glycerol 3-phosphate [extracellular space] → ADP [cytosol] + Glycerol 3-phosphate [cytosol] + H+ [cytosol] + Phosphate [cytosol]
   Genes: WP_006578418.1 and FOB47_RS18755 [WP_053822029_1] and ugpE [WP_053822030_1] and WP_053822031.1

31. Hexadecanoate transport via proton symport
   H+ [periplasm] + Hexadecanoate (n-C16:0) [periplasm] → H+ [cytosol] + Hexadecanoate (n-C16:0) [cytosol]
   Genes: FOB47_RS10075 [WP_053823276_1]

32. Hexanesulfonate transport via ABC system
   ATP [cytosol] + H2O [cytosol] + Hexanesulfonate [extracellular space] → ADP [cytosol] + H+ [cytosol] + Phosphate [cytosol] + Hexanesulfonate [cytosol]
   Genes: WP_053822429.1 and WP_053822430.1 and WP_053823190.1

33. L histidine reversible transport via proton symport
   H+ [extracellular space] + L-Histidine [extracellular space] ⇌ H+ [cytosol] + L-Histidine [cytosol]
   Genes: WP_053823787.1

34. Ydroxyphenylacetate transport in via proton symporter
   H+ [extracellular space] + 4-Hydroxyphenylacetate [extracellular space] ⇌ H+ [cytosol] + 4-Hydroxyphenylacetate [cytosol]
   Genes: WP_053822409.1

35. L-isoleucine transport via ABC system
   ATP [cytosol] + H2O [cytosol] + L-Isoleucine [extracellular space] → ADP [cytosol] + H+ [cytosol] + L-Isoleucine [cytosol] + Phosphate [cytosol]
   Genes: (FOB47_RS21830 [WP_006575654_1] and FOB47_RS21845 [WP_006575657_1] and WP_053823191.1 and WP_053823302.1 and WP_053823422.1) or (WP_006576578.1 and WP_006576581.1 and WP_053823349.1 and WP_053823350.1 and FOB47_RS09520 [WP_053823351_1])

36. Inositol transport in via proton symport
   H+ [extracellular space] + Myo-Inositol [extracellular space] ⇌ H+ [cytosol] + Myo-Inositol [cytosol]
   Genes: FOB47_RS08785 [WP_053823452_1] or WP_053824439.1

37. Isethionate transport via ABC system
   ATP [cytosol] + H2O [cytosol] + Isethionate [extracellular space] → ADP [cytosol] + H+ [cytosol] + Phosphate [cytosol] + Isethionate [cytosol]
   Genes: WP_053822429.1 and WP_053822430.1 and WP_053823190.1

38. Potassium transport via uniport (facilitated diffusion)
   Potassium [extracellular space] → Potassium [cytosol]
   Genes: WP_053823197.1

39. L-leucine transport via ABC system
   ATP [cytosol] + H2O [cytosol] + L-Leucine [extracellular space] → ADP [cytosol] + H+ [cytosol] + L-Leucine [cytosol] + Phosphate [cytosol]
   Genes: (FOB47_RS21830 [WP_006575654_1] and FOB47_RS21845 [WP_006575657_1] and WP_053823191.1 and WP_053823302.1 and WP_053823422.1) or (WP_006576578.1 and WP_006576581.1 and WP_053823349.1 and WP_053823350.1 and FOB47_RS09520 [WP_053823351_1])

40. L lysine transport out via proton antiport reversible
   L-Lysine [cytosol] + H+ [extracellular space] → H+ [cytosol] + L-Lysine [extracellular space]
   Genes: WP_053823677.1

41. Maltose transport via ABC system, EC 3.6.3.19
   ATP [cytosol] + H2O [cytosol] + Maltose [extracellular space] → ADP [cytosol] + H+ [cytosol] + Maltose [cytosol] + Phosphate [cytosol]
   Genes: FOB47_RS19430 [WP_053822113_1] and WP_053822114.1 and WP_053823815.1

42. MALTHPabc
   ATP [cytosol] + H2O [cytosol] + Maltoheptaose [extracellular space] → ADP [cytosol] + H+ [cytosol] + Maltoheptaose [cytosol] + Phosphate [cytosol]
   Genes: FOB47_RS19430 [WP_053822113_1] and WP_053822114.1 and WP_053823815.1

43. L-methionine transport via ABC system
   ATP [cytosol] + H2O [cytosol] + L-Methionine [extracellular space] → ADP [cytosol] + H+ [cytosol] + L-Methionine [cytosol] + Phosphate [cytosol]
   Genes: FOB47_RS14120 [WP_053821323_1] and FOB47_RS14125 [WP_053821324_1] and FOB47_RS14130 [WP_053821325_1]

44. Magnesium transport in/out via permease (no H+)
   Magnesium [extracellular space] → Magnesium [cytosol]
   Genes: WP_053822673.1 or FOB47_RS25885 [WP_053822911_1]

45. Manganese transport in via proton symport
   H+ [extracellular space] + Mn2+ [extracellular space] → H+ [cytosol] + Mn2+ [cytosol]
   Genes: WP_053821714.1

46. Molybdate transport via ABC system, EC 3.6.3.29
   ATP [cytosol] + H2O [cytosol] + Molybdate [extracellular space] → ADP [cytosol] + H+ [cytosol] + Molybdate [cytosol] + Phosphate [cytosol]
   Genes: WP_053822303.1 and WP_053822304.1 and FOB47_RS20935 [WP_053822305_1] and WP_053823169.1

47. Methanesulfonate transport via ABC system
   ATP [cytosol] + H2O [cytosol] + Methanesulfonate [extracellular space] → ADP [cytosol] + H+ [cytosol] + Methanesulfonate [cytosol] + Phosphate [cytosol]
   Genes: WP_053822429.1 and WP_053822430.1 and WP_053823190.1

48. Sodium proton antiporter (H:NA is 2)
   Sodium [cytosol] + 2 H+ [extracellular space] → 2 H+ [cytosol] + Sodium [extracellular space]
   Genes: WP_053823504.1

49. O-antigen unit (O5) translocase
   H+ [periplasm] + Undecaprenyl diphosphate galactose-rhamnose-mannose-abequose-acetyl [cytosol] → H+ [cytosol] + Undecaprenyl diphosphate galactose-rhamnose-mannose-abequose-acetyl [periplasm]

50. O-antigen unit (O5) translocase
   Undecaprenyl diphosphate galactose-rhamnose-mannose-abequose-acetyl [periplasm] → Undecaprenyl diphosphate galactose-rhamnose-mannose-abequose-acetyl [extracellular space]

51. Octadecanoate transport via proton symport
   H+ [periplasm] + Octadecanoate (n-C18:0) [periplasm] → H+ [cytosol] + Octadecanoate (n-C18:0) [cytosol]
   Genes: FOB47_RS07460 [WP_082371711_1]

52. Octadecenoate transport via proton symport
   H+ [periplasm] + Octadecenoate (n-C18:1) [periplasm] → H+ [cytosol] + Octadecenoate (n-C18:1) [cytosol]
   Genes: FOB47_RS07460 [WP_082371711_1]

53. PACt2r
   H+ [extracellular space] + Phenylacetic acid [extracellular space] ⇌ H+ [cytosol] + Phenylacetic acid [cytosol]

54. L phenylalanine reversible transport via proton symport
   H+ [extracellular space] + L-Phenylalanine [extracellular space] ⇌ H+ [cytosol] + L-Phenylalanine [cytosol]
   Genes: WP_053823787.1

55. Phosphate transport via ABC system, EC 3.6.3.27
   ATP [cytosol] + H2O [cytosol] + Phosphate [extracellular space] → ADP [cytosol] + H+ [cytosol] + 2 Phosphate [cytosol]
   Genes: pstB [WP_006576607_1] and pstA [WP_053822092_1] and WP_053822093.1 and pstS [WP_053822094_1]

56. Phosphate transport in/out via three Na+ symporter
   3 Sodium [extracellular space] + Phosphate [extracellular space] → 3 Sodium [cytosol] + Phosphate [cytosol]
   Genes: FOB47_RS11940 [WP_082371379_1]

57. SKMt2
   H+ [extracellular space] + Shikimate [extracellular space] ⇌ H+ [cytosol] + Shikimate [cytosol]
   Genes: WP_053823327.1

58. Spermidine transport via ABC system, EC 3.6.3.31
   ATP [cytosol] + H2O [cytosol] + Spermidine [extracellular space] → ADP [cytosol] + H+ [cytosol] + Phosphate [cytosol] + Spermidine [cytosol]

59. Sulfur diffusion
   Sulfur [extracellular space] ⇌ Sulfur [cytosol]
   Genes: none (spontaneous)

60. Sulfoacetate transport via ABC system
   ATP [cytosol] + H2O [cytosol] + Sulfoacetate [extracellular space] → ADP [cytosol] + H+ [cytosol] + Phosphate [cytosol] + Sulfoacetate [cytosol]
   Genes: WP_053822429.1 and WP_053822430.1 and WP_053823190.1

61. Sulfate transport via ABC system, EC 3.6.3.25
   ATP [cytosol] + H2O [cytosol] + Sulfate [extracellular space] → ADP [cytosol] + H+ [cytosol] + Phosphate [cytosol] + Sulfate [cytosol]
   Genes: WP_053822303.1 and WP_053822304.1 and FOB47_RS20935 [WP_053822305_1] and WP_053823169.1

62. Tartrate/succinate antiporter
   Succinate [cytosol] + L-tartrate [extracellular space] ⇌ L-tartrate [cytosol] + Succinate [extracellular space]
   Genes: WP_053824648.1

63. Taurine transport via ABC system, EC 3.6.3.36
   ATP [cytosol] + H2O [cytosol] + Taurine [extracellular space] → ADP [cytosol] + H+ [cytosol] + Phosphate [cytosol] + Taurine [cytosol]
   Genes: WP_053822429.1 and WP_053822430.1 and WP_053823190.1

64. Thymine transport inout via proton symport
   H+ [extracellular space] + Thymine [extracellular space] ⇌ H+ [cytosol] + Thymine [cytosol]

65. Trehalose  transport via ABC system
   ATP [cytosol] + H2O [cytosol] + Trehalose [extracellular space] → ADP [cytosol] + H+ [cytosol] + Phosphate [cytosol] + Trehalose [cytosol]
   Genes: FOB47_RS19430 [WP_053822113_1] and WP_053822114.1 and WP_053823815.1

66. L tryptophan reversible transport via proton symport
   H+ [extracellular space] + L-Tryptophan [extracellular space] ⇌ H+ [cytosol] + L-Tryptophan [cytosol]
   Genes: WP_053823787.1

67. Thiosulfate transport via ABC system, EC 3.6.3.25
   ATP [cytosol] + H2O [cytosol] + Thiosulfate [extracellular space] → ADP [cytosol] + H+ [cytosol] + Phosphate [cytosol] + Thiosulfate [cytosol]
   Genes: WP_053822303.1 and WP_053822304.1 and FOB47_RS20935 [WP_053822305_1] and WP_053823169.1

68. L tyrosine reversible transport via proton symport
   H+ [extracellular space] + L-Tyrosine [extracellular space] ⇌ H+ [cytosol] + L-Tyrosine [cytosol]
   Genes: WP_053823787.1

69. Uracil transport in via proton symport
   H+ [extracellular space] + Uracil [extracellular space] → H+ [cytosol] + Uracil [cytosol]
   Genes: FOB47_RS14095 [WP_053821318_1]

70. Urate permease
   H+ [extracellular space] + Urate [extracellular space] ⇌ H+ [cytosol] + Urate [cytosol]
   Genes: WP_053823108.1

71. L-valine transport via ABC system
   ATP [cytosol] + H2O [cytosol] + L-Valine [extracellular space] → ADP [cytosol] + H+ [cytosol] + Phosphate [cytosol] + L-Valine [cytosol]
   Genes: (FOB47_RS21830 [WP_006575654_1] and FOB47_RS21845 [WP_006575657_1] and WP_053823191.1 and WP_053823302.1 and WP_053823422.1) or (WP_006576578.1 and WP_006576581.1 and WP_053823349.1 and WP_053823350.1 and FOB47_RS09520 [WP_053823351_1])

72. Xanthine transport in via proton symport
   H+ [extracellular space] + Xanthine [extracellular space] → H+ [cytosol] + Xanthine [cytosol]
   Genes: FOB47_RS14650 [WP_053821403_1]

73. Citrate transport in via Zn complex
   Citrate [extracellular space] + H+ [extracellular space] + Zinc [extracellular space] → Citrate [cytosol] + H+ [cytosol] + Zinc [cytosol]

74. Zinc transport out via antiport
   Zinc [cytosol] + H+ [extracellular space] + Potassium [extracellular space] → H+ [cytosol] + Potassium [cytosol] + Zinc [extracellular space]
   Genes: FOB47_RS23770 [WP_004635344_1]

Genes: WP_053823787.1, FOB47_RS21830, FOB47_RS21845, WP_053823191.1, WP_053823302.1, WP_053823422.1, WP_006576578.1, WP_006576581.1, WP_053823349.1, WP_053823350.1, FOB47_RS09520, WP_082371441.1, WP_082371697.1, gltK, FOB47_RS12335, FOB47_RS12320, FOB47_RS12325, FOB47_RS20770, WP_053824678.1, WP_053822429.1, WP_053822430.1, WP_053823190.1, FOB47_RS23770, FOB47_RS25885, WP_053821805.1, WP_053822854.1, WP_082371460.1, WP_053823401.1, WP_053822084.1, WP_053822085.1, WP_053823533.1, WP_053824552.1, ychF, WP_082371634.1, ptsN, WP_006579200.1, WP_053820999.1, FOB47_RS11540, FOB47_RS20580, FOB47_RS19430, WP_053822114.1, WP_053823815.1, WP_053823794.1, WP_053824598.1, WP_053824591.1, FOB47_RS22185, WP_006578418.1, FOB47_RS18755, ugpE, WP_053822031.1, FOB47_RS10075, WP_053822409.1, FOB47_RS08785, WP_053824439.1, WP_053823197.1, WP_053823677.1, FOB47_RS14120, FOB47_RS14125, FOB47_RS14130, WP_053822673.1, WP_053821714.1, WP_053822303.1, WP_053822304.1, FOB47_RS20935, WP_053823169.1, WP_053823504.1, FOB47_RS07460, pstB, pstA, WP_053822093.1, pstS, FOB47_RS11940, WP_053823327.1, WP_053824648.1, FOB47_RS14095, WP_053823108.1, FOB47_RS14650